A KEGG organism pathway
Organism: Candidatus Ruthia magnifica (Calyptogena magnifica) (Prokaryotes > Bacteria > other Gammaproteobacteria > Ruthturnera)
Genes are placed on KEGG's reference pathway by orthology. The organism may not use every step.

## Reactions
- L-Tyrosine <=> 3-(4-Hydroxyphenyl)pyruvate. L-Tyrosine + 2-Oxoglutarate <=> 3-(4-Hydroxyphenyl)pyruvate + L-Glutamate (R00734, EC 2.6.1.1, 2.6.1.9). Catalysed by aspartate aminotransferase: Rmag_0425; histidinol-phosphate aminotransferase: Rmag_0625, Rmag_0953.

This pathway is Tyrosine metabolism - Candidatus Ruthia magnifica (Calyptogena magnifica).
KEGG pathway rma00350
Class: Metabolism > Amino acid metabolism
